Fatty acid biosynthesis - Lysobacter antibioticus ATCC 29479
KEGG pathway laq00061
Organism: Lysobacter antibioticus ATCC 29479 (Prokaryotes > Bacteria > other Gammaproteobacteria > Lysobacter)
The steps and any description are KEGG's general ones. This genome's genes are matched to them by orthology.
Class: Metabolism > Lipid metabolism

[Fatty acid biosynthesis, elongation (module M00083, complete in this genome)]
1. Acetyl-[acyl-carrier protein] + Malonyl-[acyl-carrier protein] => Acetoacetyl-[acp]. Acetyl-[acyl-carrier protein] + Malonyl-[acyl-carrier protein] <=> Acetoacetyl-[acp] + CO2 + Acyl-carrier protein (R04355, EC 2.3.1.179, 2.3.1.41). Catalysed by 3-oxoacyl-[acyl-carrier-protein] synthase I: GLA29479_4068; 3-oxoacyl-[acyl-carrier-protein] synthase II: fabF (GLA29479_4897).
2. Acetoacetyl-[acp] <=> (3R)-3-Hydroxybutanoyl-[acyl-carrier protein]. (3R)-3-Hydroxybutanoyl-[acyl-carrier protein] + NADP+ <=> Acetoacetyl-[acp] + NADPH + H+ (R04533, EC 1.1.1.100). Catalysed by 3-oxoacyl-[acyl-carrier protein] reductase: GLA29479_237, GLA29479_1079, GLA29479_4072, fabG (GLA29479_4899), GLA29479_4935.
3. (3R)-3-Hydroxybutanoyl-[acyl-carrier protein] <=> But-2-enoyl-[acyl-carrier protein]. (3R)-3-Hydroxybutanoyl-[acyl-carrier protein] <=> But-2-enoyl-[acyl-carrier protein] + H2O (R04428, EC 4.2.1.59). Catalysed by 3-hydroxyacyl-[acyl-carrier-protein] dehydratase: fabZ (GLA29479_4521).
4. But-2-enoyl-[acyl-carrier protein] <=> Butyryl-[acp]. Butyryl-[acp] + NAD+ <=> But-2-enoyl-[acyl-carrier protein] + NADH + H+ (R04429, EC 1.3.1.9). Catalysed by enoyl-[acyl-carrier protein] reductase / trans-2-enoyl-CoA reductase (NAD+): GLA29479_2857.
5. Butyryl-[acp] + Malonyl-[acyl-carrier protein] => 3-Oxohexanoyl-[acp]. Butyryl-[acp] + Malonyl-[acyl-carrier protein] <=> 3-Oxohexanoyl-[acp] + CO2 + Acyl-carrier protein (R04952, EC 2.3.1.179, 2.3.1.41). Catalysed by 3-oxoacyl-[acyl-carrier-protein] synthase I: GLA29479_4068; 3-oxoacyl-[acyl-carrier-protein] synthase II: fabF.
6. 3-Oxohexanoyl-[acp] <=> (3R)-3-Hydroxyhexanoyl-[acyl-carrier protein]. (3R)-3-Hydroxyhexanoyl-[acyl-carrier protein] + NADP+ <=> 3-Oxohexanoyl-[acp] + NADPH + H+ (R04953, EC 1.1.1.100). Catalysed by 3-oxoacyl-[acyl-carrier protein] reductase: GLA29479_237, GLA29479_1079, GLA29479_4072, fabG, GLA29479_4935.
7. (3R)-3-Hydroxyhexanoyl-[acyl-carrier protein] <=> trans-Hex-2-enoyl-[acp]. (3R)-3-Hydroxyhexanoyl-[acyl-carrier protein] <=> trans-Hex-2-enoyl-[acp] + H2O (R04954, EC 4.2.1.59). Catalysed by 3-hydroxyacyl-[acyl-carrier-protein] dehydratase: fabZ.
8. trans-Hex-2-enoyl-[acp] <=> Hexanoyl-[acp]. Hexanoyl-[acp] + NAD+ <=> trans-Hex-2-enoyl-[acp] + NADH + H+ (R04955, EC 1.3.1.9). Catalysed by enoyl-[acyl-carrier protein] reductase / trans-2-enoyl-CoA reductase (NAD+): GLA29479_2857.
9. Hexanoyl-[acp] + Malonyl-[acyl-carrier protein] => 3-Oxooctanoyl-[acp]. Hexanoyl-[acp] + Malonyl-[acyl-carrier protein] <=> 3-Oxooctanoyl-[acp] + CO2 + Acyl-carrier protein (R04957, EC 2.3.1.179, 2.3.1.41). Catalysed by 3-oxoacyl-[acyl-carrier-protein] synthase I: GLA29479_4068; 3-oxoacyl-[acyl-carrier-protein] synthase II: fabF.
10. 3-Oxooctanoyl-[acp] <=> (3R)-3-Hydroxyoctanoyl-[acyl-carrier protein]. (3R)-3-Hydroxyoctanoyl-[acyl-carrier protein] + NADP+ <=> 3-Oxooctanoyl-[acp] + NADPH + H+ (R04536, EC 1.1.1.100). Catalysed by 3-oxoacyl-[acyl-carrier protein] reductase: GLA29479_237, GLA29479_1079, GLA29479_4072, fabG, GLA29479_4935.
11. (3R)-3-Hydroxyoctanoyl-[acyl-carrier protein] <=> trans-Oct-2-enoyl-[acp]. (3R)-3-Hydroxyoctanoyl-[acyl-carrier protein] <=> trans-Oct-2-enoyl-[acp] + H2O (R04537, EC 4.2.1.59). Catalysed by 3-hydroxyacyl-[acyl-carrier-protein] dehydratase: fabZ.
12. trans-Oct-2-enoyl-[acp] <=> Octanoyl-[acp]. Octanoyl-[acp] + NAD+ <=> trans-Oct-2-enoyl-[acp] + NADH + H+ (R04958, EC 1.3.1.9). Catalysed by enoyl-[acyl-carrier protein] reductase / trans-2-enoyl-CoA reductase (NAD+): GLA29479_2857.
13. Octanoyl-[acp] + Malonyl-[acyl-carrier protein] => 3-Oxodecanoyl-[acp]. Octanoyl-[acp] + Malonyl-[acyl-carrier protein] <=> 3-Oxodecanoyl-[acp] + CO2 + Acyl-carrier protein (R04960, EC 2.3.1.179, 2.3.1.41). Catalysed by 3-oxoacyl-[acyl-carrier-protein] synthase I: GLA29479_4068; 3-oxoacyl-[acyl-carrier-protein] synthase II: fabF.
14. 3-Oxodecanoyl-[acp] <=> (3R)-3-Hydroxydecanoyl-[acyl-carrier protein]. (3R)-3-Hydroxydecanoyl-[acyl-carrier protein] + NADP+ <=> 3-Oxodecanoyl-[acp] + NADPH (R04534, EC 1.1.1.100). Catalysed by 3-oxoacyl-[acyl-carrier protein] reductase: GLA29479_237, GLA29479_1079, GLA29479_4072, fabG, GLA29479_4935.
15. (3R)-3-Hydroxydecanoyl-[acyl-carrier protein] <=> trans-Dec-2-enoyl-[acp]. (3R)-3-Hydroxydecanoyl-[acyl-carrier protein] <=> trans-Dec-2-enoyl-[acp] + H2O (R04535, EC 4.2.1.59). Catalysed by 3-hydroxyacyl-[acyl-carrier-protein] dehydratase: fabZ.
16. trans-Dec-2-enoyl-[acp] <=> Decanoyl-[acp]. Decanoyl-[acp] + NAD+ <=> trans-Dec-2-enoyl-[acp] + NADH + H+ (R04961, EC 1.3.1.9). Catalysed by enoyl-[acyl-carrier protein] reductase / trans-2-enoyl-CoA reductase (NAD+): GLA29479_2857.
17. Decanoyl-[acp] + Malonyl-[acyl-carrier protein] => 3-Oxododecanoyl-[acp]. Decanoyl-[acp] + Malonyl-[acyl-carrier protein] <=> 3-Oxododecanoyl-[acp] + CO2 + Acyl-carrier protein (R04963, EC 2.3.1.179, 2.3.1.41). Catalysed by 3-oxoacyl-[acyl-carrier-protein] synthase I: GLA29479_4068; 3-oxoacyl-[acyl-carrier-protein] synthase II: fabF.
18. 3-Oxododecanoyl-[acp] <=> (3R)-3-Hydroxydodecanoyl-[acyl-carrier protein]. (3R)-3-Hydroxydodecanoyl-[acyl-carrier protein] + NADP+ <=> 3-Oxododecanoyl-[acp] + NADPH + H+ (R04964, EC 1.1.1.100). Catalysed by 3-oxoacyl-[acyl-carrier protein] reductase: GLA29479_237, GLA29479_1079, GLA29479_4072, fabG, GLA29479_4935.
19. (3R)-3-Hydroxydodecanoyl-[acyl-carrier protein] <=> trans-Dodec-2-enoyl-[acp]. (3R)-3-Hydroxydodecanoyl-[acyl-carrier protein] <=> trans-Dodec-2-enoyl-[acp] + H2O (R04965, EC 4.2.1.59). Catalysed by 3-hydroxyacyl-[acyl-carrier-protein] dehydratase: fabZ.
20. trans-Dodec-2-enoyl-[acp] <=> Dodecanoyl-[acyl-carrier protein]. Dodecanoyl-[acyl-carrier protein] + NAD+ <=> trans-Dodec-2-enoyl-[acp] + NADH + H+ (R04724, EC 1.3.1.9). Catalysed by enoyl-[acyl-carrier protein] reductase / trans-2-enoyl-CoA reductase (NAD+): GLA29479_2857.
21. Dodecanoyl-[acyl-carrier protein] + Malonyl-[acyl-carrier protein] => 3-Oxotetradecanoyl-[acp]. Dodecanoyl-[acyl-carrier protein] + Malonyl-[acyl-carrier protein] <=> 3-Oxotetradecanoyl-[acp] + CO2 + Acyl-carrier protein (R04726, EC 2.3.1.179, 2.3.1.41). Catalysed by 3-oxoacyl-[acyl-carrier-protein] synthase I: GLA29479_4068; 3-oxoacyl-[acyl-carrier-protein] synthase II: fabF.
22. 3-Oxotetradecanoyl-[acp] <=> (3R)-3-Hydroxytetradecanoyl-[acyl-carrier protein]. (3R)-3-Hydroxytetradecanoyl-[acyl-carrier protein] + NADP+ <=> 3-Oxotetradecanoyl-[acp] + NADPH + H+ (R04566, EC 1.1.1.100). Catalysed by 3-oxoacyl-[acyl-carrier protein] reductase: GLA29479_237, GLA29479_1079, GLA29479_4072, fabG, GLA29479_4935.
23. (3R)-3-Hydroxytetradecanoyl-[acyl-carrier protein] <=> trans-Tetradec-2-enoyl-[acp]. (3R)-3-Hydroxytetradecanoyl-[acyl-carrier protein] <=> trans-Tetradec-2-enoyl-[acp] + H2O (R04568, EC 4.2.1.59). Catalysed by 3-hydroxyacyl-[acyl-carrier-protein] dehydratase: fabZ.
24. trans-Tetradec-2-enoyl-[acp] <=> Tetradecanoyl-[acp]. Tetradecanoyl-[acp] + NAD+ <=> trans-Tetradec-2-enoyl-[acp] + NADH + H+ (R04966, EC 1.3.1.9). Catalysed by enoyl-[acyl-carrier protein] reductase / trans-2-enoyl-CoA reductase (NAD+): GLA29479_2857.
25. Tetradecanoyl-[acp] + Malonyl-[acyl-carrier protein] => 3-Oxohexadecanoyl-[acp]. Tetradecanoyl-[acp] + Malonyl-[acyl-carrier protein] <=> 3-Oxohexadecanoyl-[acp] + CO2 + Acyl-carrier protein (R04968, EC 2.3.1.179, 2.3.1.41). Catalysed by 3-oxoacyl-[acyl-carrier-protein] synthase I: GLA29479_4068; 3-oxoacyl-[acyl-carrier-protein] synthase II: fabF.
26. 3-Oxohexadecanoyl-[acp] <=> (3R)-3-Hydroxypalmitoyl-[acyl-carrier protein]. (3R)-3-Hydroxypalmitoyl-[acyl-carrier protein] + NADP+ <=> 3-Oxohexadecanoyl-[acp] + NADPH + H+ (R04543, EC 1.1.1.100). Catalysed by 3-oxoacyl-[acyl-carrier protein] reductase: GLA29479_237, GLA29479_1079, GLA29479_4072, fabG, GLA29479_4935.
27. (3R)-3-Hydroxypalmitoyl-[acyl-carrier protein] <=> trans-Hexadec-2-enoyl-[acp]. (3R)-3-Hydroxypalmitoyl-[acyl-carrier protein] <=> trans-Hexadec-2-enoyl-[acp] + H2O (R04544, EC 4.2.1.59). Catalysed by 3-hydroxyacyl-[acyl-carrier-protein] dehydratase: fabZ.
28. trans-Hexadec-2-enoyl-[acp] <=> Hexadecanoyl-[acp]. Hexadecanoyl-[acp] + NAD+ <=> trans-Hexadec-2-enoyl-[acp] + NADH + H+ (R04969, EC 1.3.1.9). Catalysed by enoyl-[acyl-carrier protein] reductase / trans-2-enoyl-CoA reductase (NAD+): GLA29479_2857.

[Fatty acid biosynthesis, initiation (module M00082, complete in this genome)]
1. Acetyl-CoA <=> Malonyl-CoA. ATP + Acetyl-CoA + HCO3- <=> ADP + Orthophosphate + Malonyl-CoA (R00742, EC 6.4.1.2). Catalysed by acetyl-CoA carboxylase, biotin carboxylase subunit: accC (GLA29479_2237); acetyl-CoA carboxylase carboxyl transferase subunit alpha: accA (GLA29479_4531); acetyl-CoA carboxylase carboxyl transferase subunit beta: accD (GLA29479_195); acetyl-CoA carboxylase biotin carboxyl carrier protein: accB (GLA29479_2235).
2. Malonyl-CoA => Malonyl-[acyl-carrier protein]. Malonyl-CoA + Acyl-carrier protein <=> CoA + Malonyl-[acyl-carrier protein] (R01626, EC 2.3.1.39). Catalysed by [acyl-carrier-protein] S-malonyltransferase: fabD (GLA29479_4900).
3. From the substrate of step 1: Acetyl-CoA => Acetyl-[acyl-carrier protein]. Reaction R01624. No gene is listed for this step.
4. Acetyl-[acyl-carrier protein] + Malonyl-[acyl-carrier protein] => Acetoacetyl-[acp]. Reaction R04355 (GLA29479_4068, fabF), as in step 1 of module M00083.
Alternative to steps 3-4: Acetyl-CoA + Malonyl-[acyl-carrier protein] => Acetoacetyl-[acp]. Acetyl-CoA + Malonyl-[acyl-carrier protein] <=> Acetoacetyl-[acp] + CoA + CO2 (R10707, EC 2.3.1.180). Catalysed by 3-oxoacyl-[acyl-carrier-protein] synthase III: GLA29479_2181, fabH (GLA29479_4903).

[Further reactions]
Hexadecanoic acid => Palmitoyl-CoA. ATP + Hexadecanoic acid + CoA <=> AMP + Palmitoyl-CoA + Diphosphate (R01280, EC 6.2.1.3). Catalysed by long-chain-fatty-acid---CoA ligase: fadD (GLA29479_1837).
Acyl-[acyl-carrier protein] + Malonyl-[acyl-carrier protein] => 3-Oxoacyl-[acyl-carrier protein]. Acyl-[acyl-carrier protein] + Malonyl-[acyl-carrier protein] <=> 3-Oxoacyl-[acyl-carrier protein] + CO2 + Acyl-carrier protein (R02768, EC 2.3.1.179, 2.3.1.41). Catalysed by 3-oxoacyl-[acyl-carrier-protein] synthase I: GLA29479_4068; 3-oxoacyl-[acyl-carrier-protein] synthase II: fabF.
3-Oxoacyl-[acyl-carrier protein] <=> (3R)-3-Hydroxyacyl-[acyl-carrier protein]. (3R)-3-Hydroxyacyl-[acyl-carrier protein] + NADP+ <=> 3-Oxoacyl-[acyl-carrier protein] + NADPH + H+ (R02767, EC 1.1.1.100). Catalysed by 3-oxoacyl-[acyl-carrier protein] reductase: GLA29479_237, GLA29479_1079, GLA29479_4072, fabG, GLA29479_4935.
(3R)-3-Hydroxyacyl-[acyl-carrier protein] <=> trans-2,3-Dehydroacyl-[acyl-carrier protein]. (3R)-3-Hydroxyacyl-[acyl-carrier protein] <=> trans-2,3-Dehydroacyl-[acyl-carrier protein] + H2O (R10208, EC 4.2.1.59). Catalysed by 3-hydroxyacyl-[acyl-carrier-protein] dehydratase: fabZ.
trans-2,3-Dehydroacyl-[acyl-carrier protein] <=> Acyl-[acyl-carrier protein]. Acyl-[acyl-carrier protein] + NAD+ <=> trans-2,3-Dehydroacyl-[acyl-carrier protein] + NADH + H+ (R01403, EC 1.3.1.9). Catalysed by enoyl-[acyl-carrier protein] reductase / trans-2-enoyl-CoA reductase (NAD+): GLA29479_2857.
Hexadecanoyl-[acp] + Malonyl-[acyl-carrier protein] => 3-Oxostearoyl-[acp]. Hexadecanoyl-[acp] + Malonyl-[acyl-carrier protein] <=> 3-Oxostearoyl-[acp] + Acyl-carrier protein + CO2 (R07762, EC 2.3.1.179, 2.3.1.41). Catalysed by 3-oxoacyl-[acyl-carrier-protein] synthase I: GLA29479_4068; 3-oxoacyl-[acyl-carrier-protein] synthase II: fabF.
3-Oxostearoyl-[acp] <=> (3R)-3-Hydroxyoctadecanoyl-[acyl-carrier protein]. 3-Oxostearoyl-[acp] + NADPH + H+ <=> (3R)-3-Hydroxyoctadecanoyl-[acyl-carrier protein] + NADP+ (R07763, EC 1.1.1.100). Catalysed by 3-oxoacyl-[acyl-carrier protein] reductase: GLA29479_237, GLA29479_1079, GLA29479_4072, fabG, GLA29479_4935.
(3R)-3-Hydroxyoctadecanoyl-[acyl-carrier protein] <=> (2E)-Octadecenoyl-[acp]. (3R)-3-Hydroxyoctadecanoyl-[acyl-carrier protein] <=> (2E)-Octadecenoyl-[acp] + H2O (R07764, EC 2.3.1.-, 4.2.1.-). Catalysed by 3-hydroxyacyl-[acyl-carrier-protein] dehydratase: fabZ.
Long-chain fatty acid => Long-chain acyl-CoA. ATP + Long-chain fatty acid + CoA <=> AMP + Diphosphate + Long-chain acyl-CoA (R00390, EC 6.2.1.3). Catalysed by long-chain-fatty-acid---CoA ligase: fadD.

[Other genes on the map]
acpC (GLA29479_4080): acyl carrier protein [K02078]
acpP (GLA29479_4898): acyl carrier protein [K02078]

[Modules complete in this genome]
beta-Oxidation, acyl-CoA synthesis (M00086)
Fatty acid biosynthesis, initiation (M00082)
Fatty acid biosynthesis, elongation (M00083)
